# Ras signaling pathway - Leptonychotes weddellii (Weddell seal)
KEGG pathway lww04014
Organism: Leptonychotes weddellii (Weddell seal) (Eukaryotes > Animals > Mammals > Carnivora)
Genes are placed on KEGG's reference pathway by orthology. The organism may not use every step.
Class: Environmental Information Processing > Signal transduction

The Ras proteins are GTPases that function as molecular switches for signaling pathways regulating cell proliferation, survival, growth, migration, differentiation or cytoskeletal dynamism. Ras proteins transduce signals from extracellular growth factors by cycling between inactive GDP-bound and active GTP-bound states. The exchange of GTP for GDP on RAS is regulated by guanine nucleotide exchange factors (GEFs) and GTPase-activating proteins (GAPs). Activated RAS (RAS-GTP) regulates multiple cellular functions through effectors including Raf, phosphatidylinositol 3-kinase (PI3K) and Ral guanine nucleotide-dissociation stimulator (RALGDS).

Interactions and regulation (reference wiring, genes placed by orthology)
- GDP binds HRAS group (HRAS, KRAS, NRAS, MRAS, RRAS, RRAS2, 115936553 [HRAS]).
- NF1 activates HRAS group.
- HRAS group activates RASSF1, TIAM1, PIK3CB group (PIK3CB, PIK3CD, PIK3CA, PIK3R2, PIK3R3, PIK3R1), RAF1, RALGDS, RGL1, RGL2, PLCE1, RIN1 and RALBP1.
- HRAS group inhibits BRAP and RAPGEF5.
- RASSF1 activates STK4 and TIAM1.
- STK4 binds STK4.
- TIAM1 activates RAC1/RAC2/RAC3.
- RAC1/RAC2/RAC3 activates PAK1 group (PAK1, PAK2, PAK3, PAK4, PAK5, PAK6) and 102738654 [RHOA]/102739474 [RHOA].
- PIK3CB group activates RAC1/RAC2/RAC3.
- PIK3CB group activates Phosphatidylinositol-3,4,5-trisphosphate.
- Phosphatidylinositol-3,4,5-trisphosphate activates TIAM1 and AKT3/AKT2/AKT1.
- AKT3/AKT2/AKT1 activates IKBKG/CHUK/IKBKB.
- AKT3/AKT2/AKT1 inhibits BAD and RALGAPA2/RALGAPA1/RALGAPB by phosphorylation.
- AKT3/AKT2/AKT1 inhibits FOXO4.
- BAD inhibits BCL2L1.
- IKBKG/CHUK/IKBKB activates NFKB1/RELA.
- RALGAPA2/RALGAPA1/RALGAPB inhibits RALA/RALB.
- RALA/RALB activates MAPK10/MAPK8, EXOC2, PLD2/PLD1 and RALBP1.
- EXOC2 activates TBK1.
- TBK1 activates REL.
- RALBP1 activates CDC42/102740357 [CDC42] and RAC1/RAC2/RAC3.
- CDC42/102740357 [CDC42] activates MAPK10/MAPK8.
- FOXO4 activates 102745146 [TNFSF6].
- RGL2 activates RALA/RALB.
- RGL1 activates RALA/RALB.
- RALGDS activates RALA/RALB.
- RAF1 activates MAP2K1/MAP2K2 by phosphorylation.
- MAP2K1/MAP2K2 activates MAPK1/MAPK3 by phosphorylation.
- MAPK1/MAPK3 activates PLA1A group (PLA1A, PLA2G1B, PLA2G12B, PLA2G2D, PLA2G2E, PLA2G3, PLA2G12A, PLA2G5, PLA2G2F, PLA2G2C, PLA2G4A, PLA2G4F, PLA2G4D, PLA2G4E, PLAAT3, 102744491 [PLA1A], 102748012 [PLA2G]), ELK1 and ETS1/ETS2.
- RAPGEF5 activates RAP1A/RAP1B.
- BRAP inhibits KSR1.
- PLCE1 activates Diacylglycerol and D-myo-Inositol 1,4,5-trisphosphate.
- Diacylglycerol activates PRKCB/PRKCG.
- RALBP1 activates ARF6.
- ARF6 activates RAC1.
- RIN1 activates ABL1/ABL2 and RAB5A/RAB5B/RAB5C.
- RASA1 group (RASA1, RASA2, RASA3, RASA4B, SYNGAP1, RASAL1, RASAL2, RASAL3) activates HRAS group.
- EGF group (EGF, TGFA, FGF2, FGF10, FGF20, FGF8, FGF22, FGF4, FGF5, FGF6, FGF16, FGF7, FGF9, FGF17, FGF18, FGF19, FGF21, FGF23, NGF, BDNF, NTF3, NTF4, INS, IGF1, IGF2, PDGFA, PDGFB, PDGFD, PDGFC, CSF1, KITLG, FLT3LG, VEGFA, VEGFB, PGF, VEGFC, VEGFD, HGF, ANGPT1, ANGPT2, ANGPT4, EFNA5, EFNA4, EFNA1, EFNA3, 102749895 [FGF1], 102733219 [FGF]) activates FGFR1 group (FGFR1, FGFR2, FGFR3, FGFR4, NGFR, NTRK1, NTRK2, INSR, PDGFRA, PDGFRB, CSF1R, KIT, FLT3, FLT1, FLT4, KDR, MET, TEK, EPHA2, 102731850 [IGF1R]).
- FGFR1 group activates SHC1 group (SHC1, SHC2, SHC3, SHC4).
- SHC1 group binds GRB2.
- GRB2 binds GAB1/GAB2 and PTPN11/102736656 [PTPN11].
- GRB2 activates SOS2/SOS1.
- SOS2/SOS1 activates HRAS group.
- HTR7 activates GNB1 group (GNB1, GNB2, GNB3, GNB4, GNB5, GNG2, GNG3, GNG4, GNG5, GNG7, GNG8, GNG10, GNG11, GNG12, GNG14, GNG13, GNGT1, GNGT2, 102745475 [GNB1], 102735164 [GNG5], 102748197 [GNG5]).
- HTR7 indirectly activates 3',5'-Cyclic AMP and Calcium cation.
- 3',5'-Cyclic AMP activates PRKACB/PRKACA.
- PRKACB/PRKACA activates RASGRF1/RASGRF2 by phosphorylation.
- RASGRF1/RASGRF2 activates HRAS group.
- GNB1 group activates RASGRF1/RASGRF2.
- Calcium cation activates CALML5 group (CALML5, CALML4, CALM3, CALML6, CALM1, CALM2, 102726108 [CALM], 102736921 [CALM], 102736922 [CALM], 102738071 [CALM], 102738351 [CALM], 102750042 [CALM]).
- CALML5 group activates RASGRF1/RASGRF2.
- ZAP70 activates LAT.
- LAT activates PLCG1.
- PLCG1 activates Diacylglycerol.
- Diacylglycerol indirectly activates RASGRP1 group (RASGRP1, RASGRP2, RASGRP3, RASGRP4).
- RASGRP1 group activates HRAS group.
- GTP binds HRAS group.
- SHOC2 binds HRAS group and RAF1.
- SOS2/SOS1 activates KRAS group (HRAS, KRAS, NRAS, 115936553 [HRAS]) and MRAS.
- MRAS activates PIK3CB group and RAPGEF5.
- KRAS group activates TIAM1, PIK3CB group, RAF1, BRAP, RALGDS, PLCE1 and RIN1.
- RASGRP1 group activates KRAS group.
- RASGRF1 activates KRAS group, MRAS and RRAS.
- RRAS activates PIK3CB group, RAF1, RALGDS, PLCE1 and RALBP1.

Genes
- PIK3CB (102738988): phosphatidylinositol 4,5-bisphosphate 3-kinase catalytic subunit beta isoform isoform X1 [K00922; EC 2.7.1.153]
- PIK3CD (102743753): phosphatidylinositol 4,5-bisphosphate 3-kinase catalytic subunit delta isoform isoform X4 [K00922; EC 2.7.1.153]
- PIK3CA (102749194): phosphatidylinositol 4,5-bisphosphate 3-kinase catalytic subunit alpha isoform [K00922; EC 2.7.1.153]
- PLA2G1B (102725732): phospholipase A2 [K01047; EC 3.1.1.4]
- PLA2G12B (102725882): group XIIB secretory phospholipase A2-like protein isoform X1 [K01047; EC 3.1.1.4]
- PLA2G2D (102734445): group IID secretory phospholipase A2-like isoform X1 [K01047; EC 3.1.1.4]
- PLA2G2E (102734737): group IIE secretory phospholipase A2 [K01047; EC 3.1.1.4]
- PLA2G3 (102739977): group 3 secretory phospholipase A2 [K01047; EC 3.1.1.4]
- PLA2G12A (102741726): group XIIA secretory phospholipase A2 [K01047; EC 3.1.1.4]
- PLA2G5 (102745430): calcium-dependent phospholipase A2 [K01047; EC 3.1.1.4]
- PLA2G2F (102745741): group IIF secretory phospholipase A2 [K01047; EC 3.1.1.4]
- PLA2G2C (102746056): LOW QUALITY PROTEIN: putative inactive group IIC secretory phospholipase A2 [K01047; EC 3.1.1.4]
- 102748012: group 10 secretory phospholipase A2 [K01047; EC 3.1.1.4]
- PLD2 (102726528): phospholipase D2 [K01115; EC 3.1.4.4]
- PLD1 (102734690): phospholipase D1 isoform X6 [K01115; EC 3.1.4.4]
- PLCG1 (102727444): 1-phosphatidylinositol 4,5-bisphosphate phosphodiesterase gamma-1 [K01116; EC 3.1.4.11]
- BAD (102728568): bcl2-associated agonist of cell death [K02158]
- 102726108: calmodulin-like [K02183]
- CALML5 (102726280): calmodulin-like protein 5 [K02183]
- CALML4 (102730620): LOW QUALITY PROTEIN: calmodulin-like protein 4 [K02183]
- CALM3 (102731712): calmodulin-3 [K02183]
- CALML6 (102732458): calmodulin-like protein 6 [K02183]
- CALM1 (102735924): calmodulin-1 [K02183]
- 102736921: calmodulin-like [K02183]
- 102736922: calmodulin-like [K02183]
- 102738071: calmodulin-like [K02183]
- 102738351: calmodulin-like [K02183]
- CALM2 (102738889): calmodulin-2 [K02183]
- 102750042: calmodulin-like protein 3 [K02183]
- NFKB1 (102732435): nuclear factor NF-kappa-B p105 subunit-like [K02580]
- NGF (102746197): beta-nerve growth factor [K02582]
- NGFR (102746822): tumor necrosis factor receptor superfamily member 16 [K02583]
- PIK3R2 (102726443): phosphatidylinositol 3-kinase regulatory subunit beta [K02649]
- PIK3R3 (102728383): phosphoinositide-3-kinase regulatory subunit alpha/beta/delta [K02649]
- PIK3R1 (102751021): phosphatidylinositol 3-kinase regulatory subunit alpha isoform X1 [K02649]
- ETS1 (102728753): C-ets-1 [K02678]
- HRAS (102735541): GTPase HRas [K02833]
- 115936553: GTPase HRas [K02833]
- SOS2 (102741455): son of sevenless homolog 2 [K03099]
- SOS1 (102745822): LOW QUALITY PROTEIN: son of sevenless homolog 1 [K03099]
- NTRK1 (102727057): high affinity nerve growth factor receptor [K03176; EC 2.7.10.1]
- HTR7 (102729446): 5-hydroxytryptamine receptor 7 isoform X2 [K04163]
- PRKACB (102729236): cAMP-dependent protein kinase catalytic subunit beta isoform X1 [K04345; EC 2.7.11.11]
- PRKACA (102735449): cAMP-dependent protein kinase catalytic subunit alpha isoform X1 [K04345; EC 2.7.11.11]
- GNG12 (102736718): guanine nucleotide-binding protein G(I)/G(S)/G(O) subunit gamma-12 [K04347]
- GNG14 (102748147): putative guanine nucleotide-binding protein G(I)/G(S)/G(O) subunit gamma-14 [K04347]
- RASGRF1 (102744164): Ras-specific guanine nucleotide-releasing factor 1 [K04349]
- RASGRP1 (102740845): RAS guanyl-releasing protein 1 [K04350]
- RASA1 (102731109): Ras GTPase-activating protein 1 [K04352]
- RAP1A (102742414): ras-related protein Rap-1A [K04353]
- BDNF (102730927): brain-derived neurotrophic factor [K04355]
- NTF3 (102725990): neurotrophin 3 [K04356]
- EGF (102742915): pro-epidermal growth factor isoform X1 [K04357]
- FGF10 (102726457): fibroblast growth factor 10 [K04358]
- FGF20 (102729385): fibroblast growth factor 20 [K04358]
- FGF8 (102730111): fibroblast growth factor 8 [K04358]
- FGF22 (102730845): fibroblast growth factor 22 isoform X2 [K04358]
- 102733219: fibroblast growth factor 5-like [K04358]
- FGF4 (102738127): fibroblast growth factor 4 [K04358]
- FGF5 (102746981): fibroblast growth factor 5 [K04358]
- FGF6 (102747841): fibroblast growth factor 6 [K04358]
- FGF16 (102748200): fibroblast growth factor 16 [K04358]
- FGF7 (102749151): fibroblast growth factor 7 isoform X1 [K04358]
- FGF9 (102749207): fibroblast growth factor 9 [K04358]
- FGF17 (102749300): fibroblast growth factor 17 isoform X1 [K04358]
- FGF18 (102749402): fibroblast growth factor 18 [K04358]
- FGF18 (102750047): fibroblast growth factor 18 [K04358]
- PDGFA (102739254): platelet-derived growth factor subunit A [K04359]
- NTRK2 (102741802): BDNF/NT-3 growth factors receptor [K04360; EC 2.7.10.1]
- FGFR1 (102734086): fibroblast growth factor receptor 1 [K04362; EC 2.7.10.1]
- PDGFRA (102746830): platelet-derived growth factor receptor alpha isoform X2 [K04363; EC 2.7.10.1]
- GRB2 (102743972): growth factor receptor-bound protein 2 [K04364]
- RAF1 (102726914): RAF proto-oncogene serine/threonine-protein kinase isoform X1 [K04366; EC 2.7.11.1]
- MAP2K1 (102750302): dual specificity mitogen-activated protein kinase kinase 1 [K04368; EC 2.7.12.2]
- MAP2K2 (102745982): dual specificity mitogen-activated protein kinase kinase 2 [K04369; EC 2.7.12.2]
- MAPK1 (102727849): mitogen-activated protein kinase 1 [K04371; EC 2.7.11.24]
- MAPK3 (102730012): mitogen-activated protein kinase 3 [K04371; EC 2.7.11.24]
- ELK1 (102734763): ETS domain-containing protein Elk-1 isoform X1 [K04375]
- 102745146: tumor necrosis factor ligand superfamily member 6-like [K04389]
- RAC1 (102733229): ras-related C3 botulinum toxin substrate 1 [K04392]
- 102740357: cell division control protein 42 homolog [K04393]
- CDC42 (102749299): cell division control protein 42 homolog [K04393]
- PAK1 (102749670): serine/threonine-protein kinase PAK 1 [K04409; EC 2.7.11.1]
- PAK2 (102740308): serine/threonine-protein kinase PAK 2 [K04410; EC 2.7.11.1]
- STK4 (102736975): serine/threonine kinase 4 [K04411]
- MAPK10 (102733548): mitogen-activated protein kinase 10 isoform X1 [K04440; EC 2.7.11.24]
- MAPK8 (102739504): mitogen-activated protein kinase 8 isoform X1 [K04440; EC 2.7.11.24]
- AKT3 (102734291): RAC-gamma serine/threonine-protein kinase isoform X1 [K04456; EC 2.7.11.1]
- AKT2 (102747309): RAC-beta serine/threonine-protein kinase isoform X1 [K04456; EC 2.7.11.1]
- AKT1 (102749871): RAC-alpha serine/threonine-protein kinase isoform X2 [K04456; EC 2.7.11.1]
- CHUK (102728853): inhibitor of nuclear factor kappa-B kinase subunit alpha isoform X1 [K04467; EC 2.7.11.10]
- 102738654: LOW QUALITY PROTEIN: transforming protein RhoA-like [K04513]
- 102739474: transforming protein RhoA-like [K04513]
- INS (102747637): insulin [K04526]
- INSR (102730888): insulin receptor [K04527; EC 2.7.10.1]
- GNB1 (102733062): guanine nucleotide-binding protein G(I)/G(S)/G(T) subunit beta-1 [K04536]
- 102745475: guanine nucleotide-binding protein G(I)/G(S)/G(T) subunit beta-1 [K04536]
- GNB2 (102740677): guanine nucleotide-binding protein G(I)/G(S)/G(T) subunit beta-2 [K04537]
- GNB4 (102733448): guanine nucleotide-binding protein subunit beta-4 [K04538]
- GNB5 (102725604): guanine nucleotide-binding protein subunit beta-5 [K04539]
- GNG3 (102744808): guanine nucleotide-binding protein G(I)/G(S)/G(O) subunit gamma-3 [K04540]
- GNG4 (102747228): guanine nucleotide-binding protein G(I)/G(S)/G(O) subunit gamma-4 [K04541]
- GNG5 (102732481): guanine nucleotide-binding protein G(I)/G(S)/G(O) subunit gamma-5 [K04542]
- 102735164: guanine nucleotide-binding protein G(I)/G(S)/G(O) subunit gamma-5 [K04542]
- 102748197: guanine nucleotide-binding protein G(I)/G(S)/G(O) subunit gamma-5 [K04542]
- GNG7 (102749236): guanine nucleotide-binding protein G(I)/G(S)/G(O) subunit gamma-7 [K04543]
- GNG8 (102731100): guanine nucleotide-binding protein G(I)/G(S)/G(O) subunit gamma-8 [K04544]
- GNG10 (102729125): guanine nucleotide-binding protein G(I)/G(S)/G(O) subunit gamma-10 [K04545]
- GNG11 (102742669): guanine nucleotide-binding protein G(I)/G(S)/G(O) subunit gamma-11 [K04546]
- GNG13 (102739395): guanine nucleotide-binding protein G(I)/G(S)/G(O) subunit gamma-13 isoform X2 [K04547]
- GNGT1 (102743177): guanine nucleotide-binding protein G(T) subunit gamma-T1 [K04548]
- GNGT2 (102735798): guanine nucleotide-binding protein G(I)/G(S)/G(O) subunit gamma-T2 isoform X2 [K04549]
- BCL2L1 (102727356): bcl-2-like protein 1 [K04570]
- RELA (102739707): transcription factor p65 [K04735]
- 102731850: insulin-like growth factor 1 receptor [K05087; EC 2.7.10.1]
- PDGFRB (102740115): platelet-derived growth factor receptor beta [K05089; EC 2.7.10.1]
- CSF1R (102738903): macrophage colony-stimulating factor 1 receptor [K05090; EC 2.7.10.1]
- KIT (102726034): mast/stem cell growth factor receptor Kit [K05091; EC 2.7.10.1]
- FLT3 (102737729): receptor-type tyrosine-protein kinase FLT3 [K05092; EC 2.7.10.1]
- FGFR2 (102734583): fibroblast growth factor receptor 2 [K05093; EC 2.7.10.1]
- FGFR3 (102747964): fibroblast growth factor receptor 3 isoform X8 [K05094; EC 2.7.10.1]
- FGFR4 (102745341): fibroblast growth factor receptor 4 isoform X2 [K05095; EC 2.7.10.1]
- FLT1 (102737429): vascular endothelial growth factor receptor 1 [K05096; EC 2.7.10.1]
- FLT4 (102735323): vascular endothelial growth factor receptor 3 [K05097; EC 2.7.10.1]
- KDR (102726334): vascular endothelial growth factor receptor 2 [K05098; EC 2.7.10.1]
- MET (102735430): hepatocyte growth factor receptor isoform X1 [K05099; EC 2.7.10.1]
- EPHA2 (102732256): ephrin type-A receptor 2 [K05103; EC 2.7.10.1]
- TEK (102737690): angiopoietin-1 receptor isoform X1 [K05121; EC 2.7.10.1]
- GRIN1 (102729649): glutamate receptor ionotropic, NMDA 1 isoform X1 [K05208]
- GRIN2A (102749455): glutamate receptor ionotropic, NMDA 2A [K05209]
- GRIN2B (102736063): glutamate receptor ionotropic, NMDA 2B [K05210]
- TBK1 (102749350): serine/threonine-protein kinase TBK1 [K05410; EC 2.7.11.10]
- VEGFA (102740057): vascular endothelial growth factor A isoform X1 [K05448]
- VEGFC (102745986): vascular endothelial growth factor C isoform X1 [K05449]
- VEGFD (102746991): vascular endothelial growth factor D [K05449]
- PDGFD (102742552): platelet-derived growth factor D isoform X1 [K05450]
- PDGFC (102745087): platelet-derived growth factor C isoform X1 [K05450]
- CSF1 (102741318): macrophage colony-stimulating factor 1 [K05453]
- FLT3LG (102729805): fms-related tyrosine kinase 3 ligand [K05454]
- IGF1 (102728602): insulin-like growth factor I isoform X3 [K05459]
- HGF (102740930): hepatocyte growth factor isoform X1 [K05460]
- KITLG (102748981): KIT ligand [K05461]
- EFNA5 (102728392): ephrin-A5 [K05462]
- EFNA4 (102733359): ephrin-A4-like [K05462]
- EFNA1 (102735767): ephrin-A1 isoform X1 [K05462]
- EFNA3 (102736268): ephrin-A3 [K05462]
- ANGPT1 (102749438): angiopoietin 1 [K05465]
- ANGPT2 (102737601): angiopoietin 2 [K05466]
- ANGPT4 (102728563): angiopoietin 4 [K05467]
- TIAM1 (102736196): T-lymphoma invasion and metastasis-inducing protein 1 [K05731]
- PAK3 (102741259): serine/threonine-protein kinase PAK 3-like [K05733; EC 2.7.11.1]
- PAK4 (102733890): serine/threonine-protein kinase PAK 4 isoform X2 [K05734; EC 2.7.11.1]
- PAK6 (102729607): serine/threonine-protein kinase PAK 6 [K05735; EC 2.7.11.1]
- PAK5 (102750909): serine/threonine-protein kinase PAK 5 [K05736; EC 2.7.11.1]
- PLCE1 (102739383): 1-phosphatidylinositol 4,5-bisphosphate phosphodiesterase epsilon-1 isoform X1 [K05860; EC 3.1.4.11]
- SHC1 (102738885): SHC-transforming protein 1 [K06279]
- ABL1 (102739037): tyrosine-protein kinase ABL1 [K06619; EC 2.7.10.2]
- IKBKB (102750184): inhibitor of nuclear factor kappa-B kinase subunit beta isoform X2 [K07209; EC 2.7.11.10]
- IKBKG (102742694): NF-kappa-B essential modulator [K07210]
- 102736656: tyrosine-protein phosphatase non-receptor type 11-like [K07293; EC 3.1.3.48]
- PTPN11 (102743189): tyrosine-protein phosphatase non-receptor type 11 isoform X2 [K07293; EC 3.1.3.48]
- ZAP70 (102729528): tyrosine-protein kinase ZAP-70 isoform X1 [K07360; EC 2.7.10.2]
- LAT (102744833): linker for activation of T cells family member 1 [K07362]
- GNB3 (102732783): guanine nucleotide-binding protein G(I)/G(S)/G(T) subunit beta-3 isoform X1 [K07825]
- GNG2 (102725746): guanine nucleotide-binding protein G(I)/G(S)/G(O) subunit gamma-2 [K07826]
- KRAS (102727145): GTPase KRas [K07827]
- NRAS (102746431): GTPase NRas [K07828]
- RRAS (102731595): Ras-related protein R-Ras [K07829]
- RRAS2 (102743965): Ras-related protein R-Ras2 [K07830]
- MRAS (102745508): Ras-related protein M-Ras [K07831]
- RALA (102733284): Ras-related protein Ral-A [K07834]
- RALB (102737196): Ras-related protein Ral-B [K07835]
- RAP1B (102732389): ras-related protein Rap-1b [K07836]
- RAC2 (102731700): ras-related C3 botulinum toxin substrate 2 isoform X1 [K07860]
- RAC3 (102746808): ras-related C3 botulinum toxin substrate 3 [K07861]
- RAB5A (102744182): ras-related protein Rab-5A [K07887]
- RAB5B (102733719): ras-related protein Rab-5B [K07888]
- RAB5C (102749069): ras-related protein Rab-5C [K07889]
- ARF6 (102743986): ADP-ribosylation factor 6 [K07941]
- RAPGEF5 (102745590): Rap guanine nucleotide exchange factor 5 [K08019]
- NF1 (102749550): neurofibromin 1 [K08052]
- RASA2 (102738488): Ras GTPase-activating protein 2 [K08053]
- GAB2 (102746148): GRB2-associated-binding protein 2 [K08091]
- RALGDS (102737721): ral guanine nucleotide dissociation stimulator [K08732]
- RALBP1 (102742315): RalA-binding protein 1 [K08773]
- TGFA (102738528): protransforming growth factor alpha isoform X1 [K08774]
- ABL2 (102743285): LOW QUALITY PROTEIN: tyrosine-protein kinase ABL2 [K08887; EC 2.7.10.2]
- REL (102733369): c-Rel proto-oncogene protein [K09254]
- GAB1 (102726890): GRB2-associated-binding protein 1 [K09593]
- RASSF1 (102750450): ras association domain-containing protein 1 [K09850]
- BRAP (102745875): BRCA1-associated protein isoform X1 [K10632; EC 2.3.2.27]
- RASGRF2 (102726674): Ras-specific guanine nucleotide-releasing factor 2 [K12326]
- FOXO4 (102741488): forkhead box protein O4 [K12358]
- RASGRP2 (102750966): RAS guanyl-releasing protein 2 [K12361]
- RASGRP3 (102727777): RAS guanyl-releasing protein 3 [K12362]
- RASGRP4 (102728846): RAS guanyl-releasing protein 4 [K12363]
- RASA3 (102733684): Ras GTPase-activating protein 3 [K12380]
- NTF4 (102728599): neurotrophin 4 [K12457]
- 102744491: phospholipase A1 member A-like [K13618; EC 3.1.1.111]
- PLA1A (102748742): phospholipase A1 member A-like [K13618; EC 3.1.1.111]
- IGF2 (102736338): insulin-like growth factor II [K13769]
- KSR1 (102725959): kinase suppressor of Ras 1-like [K14958]
- PLA2G4A (102726466): cytosolic phospholipase A2 [K16342; EC 3.1.1.4]
- PLA2G4F (102747850): cytosolic phospholipase A2 zeta [K16342; EC 3.1.1.4]
- PLA2G4D (102748150): cytosolic phospholipase A2 delta [K16342; EC 3.1.1.4]
- PLA2G4E (102748440): cytosolic phospholipase A2 epsilon [K16342; EC 3.1.1.4]
- PLAAT3 (102727754): phospholipase A and acyltransferase 3 [K16817; EC 3.1.1.32, 3.1.1.4]
- VEGFB (102749006): vascular endothelial growth factor B isoform X2 [K16858]
- PGF (102730380): placenta growth factor [K16859]
- PDGFB (102749801): platelet-derived growth factor subunit B isoform X1 [K17386]
- SHC2 (102727078): SHC-transforming protein 2 [K17447]
- SHC3 (102739229): SHC-transforming protein 3 [K17448]
- SHC4 (102732584): SHC-transforming protein 4 [K17449]
- RASA4B (102726098): Ras GTPase-activating protein 4 [K17630]
- SYNGAP1 (102731380): Ras/Rap GTPase-activating protein SynGAP [K17631]
- RASAL1 (102731181): RAS protein activator-like 1 [K17632]
- RASAL2 (102731896): RAS protein activator-like 2 [K17633]
- RASAL3 (102735679): RAS protein activator-like 3 [K17634]
- RGL1 (102725960): ral guanine nucleotide dissociation stimulator-like 1 [K17635]
- RGL2 (102729848): ral guanine nucleotide dissociation stimulator-like 2 [K17636]
- EXOC2 (102734867): exocyst complex component 2 [K17637]
- RIN1 (102738200): Ras and Rab interactor 1 [K17638]
- 102749895: fibroblast growth factor 1-like [K18496]
- FGF2 (102741264): fibroblast growth factor 2 [K18497]
- SHOC2 (102751223): leucine-rich repeat protein SHOC2 [K19613]
- PRKCB (102732903): protein kinase C beta type [K19662; EC 2.7.11.13]
- PRKCG (102741890): protein kinase C gamma type [K19663; EC 2.7.11.13]
- ETS2 (102742593): C-ets-2 [K21932]
- FGF23 (102747259): fibroblast growth factor 23 [K22428]
- FGF21 (102727569): fibroblast growth factor 21 [K22429]
- FGF19 (102747801): fibroblast growth factor 19 [K22603]
- RALGAPA2 (102736782): Ral GTPase-activating protein subunit alpha [K25768]
- RALGAPA1 (102750026): Ral GTPase-activating protein subunit alpha [K25768]
- RALGAPB (102733590): Ral GTPase-activating protein subunit beta [K25769]
